L-threonine degradation via oxydo-reductase pathway in Flavobacterium succinicans

Class: Amino-acid degradation. Proteins placed by automatic annotation (unreviewed entries).

Sub-pathway: glycine from L-threonine
Step 2 of 2: glycine C-acetyltransferase (EC 2.3.1.29). Genes: kbl (FLB_19620, A0A199XQT3), kbl (SAMN05444143_10455, A0A1I4UZW0)
  glycine + acetyl-CoA = (2S)-2-amino-3-oxobutanoate + CoA [RHEA:20736]
